Pyruvate oxidation in Dissulfurimicrobium hydrothermale Sh68

Genome GCF_022026155.1 (Other_Bacteria); 4 of 10 orthologous groups present.

- PorA, Pyruvate:ferredoxin oxidoreductase or related 2-oxoacid:ferredoxin oxidoreductase, alpha subunit (COG0674; EC 1.2.7.1): LGS26_RS02830 (WP_237889147.1, 560 aa), LGS26_RS04520 (WP_237889665.1, 392 aa)
- PorB, Pyruvate:ferredoxin oxidoreductase or related 2-oxoacid:ferredoxin oxidoreductase, beta subunit (COG1013; EC 1.2.7.1): LGS26_RS02835 (WP_237889148.1, 284 aa), LGS26_RS04525 (WP_237889667.1, 312 aa)
- PorG, Pyruvate:ferredoxin oxidoreductase or related 2-oxoacid:ferredoxin oxidoreductase, gamma subunit (COG1014; EC 1.2.7.1): LGS26_RS02830 (WP_237889147.1, 560 aa), LGS26_RS04510 (WP_237889657.1, 182 aa)
- PorD, Pyruvate:ferredoxin oxidoreductase or related 2-oxoacid:ferredoxin oxidoreductase, delta subunit (COG1144; EC 1.2.7.1): LGS26_RS04515 (WP_237889659.1, 97 aa)
Not found in this genome: AcoB (COG0022), AceF (COG0508), AcoA (COG1071), PflD (COG1882), AceE (COG2609), PDC1 (COG3961)
